Organism: Chlamydomonas reinhardtii
Source: MapMan bin assignment (PLAZA 5.0)

Kinase component (1):
- CHLRE_10g467200v5 (uncharacterized protein)

MapMan bin: DNA damage response > DNA damage sensing and signalling > DNA damage checkpoint activation > ATR-ATRIP DNA damage sensor complex
Identifier: 14.1.3.1
Parent bin: DNA damage response > DNA damage sensing and signalling > DNA damage checkpoint activation
Child terms with annotated genes: DNA damage response > DNA damage sensing and signalling > DNA damage checkpoint activation > ATR-ATRIP DNA damage sensor complex > kinase component ATR (1)
